Organism: Streptomyces taklimakanensis. Proteins placed by automatic annotation (unreviewed entries).

Member: assimilatory sulfite reductase (ferredoxin) (EC 1.8.7.1). Genes: nirB (F0L17_07355, A0A6G2B9L4)
  hydrogen sulfide + 6 oxidized [2Fe-2S]-[ferredoxin] + 3 H2O = sulfite + 6 reduced [2Fe-2S]-[ferredoxin] + 7 H(+) [RHEA:23132]

Pathway: nitrate reduction (assimilation) (nitrogen metabolism) in Streptomyces taklimakanensis.
